Organism: Dioscorea dumetorum
Source: MapMan bin assignment (PLAZA 5.0)

Genes assigned to this bin (2):
- DDU314G0116
- DDU230G0027

MapMan bin: Coenzyme metabolism > iron-sulfur cluster assembly machinery > plastidial SUF system > transfer phase > scaffold protein (HCF101)
Identifier: 7.11.1.2.3
Parent bin: Coenzyme metabolism > iron-sulfur cluster assembly machinery > plastidial SUF system > transfer phase
